# Phenylalanine, tyrosine and tryptophan biosynthesis - Mesorhizobium amorphae
KEGG pathway mamo00400
Organism: Mesorhizobium amorphae (Prokaryotes > Bacteria > Alphaproteobacteria > Mesorhizobium)
Derived from the reference map by orthology, which does not show that the pathway is active here.
Class: Metabolism > Amino acid metabolism

## Shikimate pathway, phosphoenolpyruvate + erythrose-4P => chorismate (module M00022, complete in this genome)
(1) Phosphoenolpyruvate + D-Erythrose 4-phosphate => 2-Dehydro-3-deoxy-D-arabino-heptonate 7-phosphate. Phosphoenolpyruvate + D-Erythrose 4-phosphate + H2O <=> 2-Dehydro-3-deoxy-D-arabino-heptonate 7-phosphate + Orthophosphate (R01826, EC 2.5.1.54). Catalysed by 3-deoxy-7-phosphoheptulonate synthase: A6B35_05145, A6B35_20560.
(2) 2-Dehydro-3-deoxy-D-arabino-heptonate 7-phosphate => 3-Dehydroquinate. 2-Dehydro-3-deoxy-D-arabino-heptonate 7-phosphate <=> 3-Dehydroquinate + Orthophosphate (R03083, EC 4.2.3.4). Catalysed by 3-dehydroquinate synthase: A6B35_00805.
(3) 3-Dehydroquinate <=> 3-Dehydroshikimate. 3-Dehydroquinate <=> 3-Dehydroshikimate + H2O (R03084, EC 4.2.1.10). Catalysed by 3-dehydroquinate dehydratase II: A6B35_20195.
(4) 3-Dehydroshikimate <=> Shikimate. Shikimate + NADP+ <=> 3-Dehydroshikimate + NADPH + H+ (R02413, EC 1.1.1.25). Catalysed by shikimate dehydrogenase: A6B35_03860.
(5) Shikimate => Shikimate 3-phosphate. ATP + Shikimate <=> ADP + Shikimate 3-phosphate (R02412, EC 2.7.1.71). Catalysed by shikimate kinase: A6B35_00810.
(6) Shikimate 3-phosphate <=> 5-O-(1-Carboxyvinyl)-3-phosphoshikimate. Phosphoenolpyruvate + Shikimate 3-phosphate <=> Orthophosphate + 5-O-(1-Carboxyvinyl)-3-phosphoshikimate (R03460, EC 2.5.1.19). Catalysed by 3-phosphoshikimate 1-carboxyvinyltransferase: A6B35_06295.
(7) 5-O-(1-Carboxyvinyl)-3-phosphoshikimate => Chorismate. 5-O-(1-Carboxyvinyl)-3-phosphoshikimate <=> Chorismate + Orthophosphate (R01714, EC 4.2.3.5). Catalysed by chorismate synthase: A6B35_11745.

## Tryptophan biosynthesis, chorismate => tryptophan (module M00023, complete in this genome)
(1) Chorismate => Anthranilate. Chorismate + Ammonia <=> Anthranilate + Pyruvate + H2O (R00985, EC 4.1.3.27). Catalysed by anthranilate synthase: A6B35_26765. Alternatively: Chorismate + L-Glutamine <=> Anthranilate + Pyruvate + L-Glutamate (R00986, EC 4.1.3.27). Catalysed by anthranilate synthase: A6B35_26765.
(2) Anthranilate <=> N-(5-Phospho-D-ribosyl)anthranilate. N-(5-Phospho-D-ribosyl)anthranilate + Diphosphate <=> Anthranilate + 5-Phospho-alpha-D-ribose 1-diphosphate (R01073, EC 2.4.2.18). Catalysed by anthranilate phosphoribosyltransferase: A6B35_18880.
(3) N-(5-Phospho-D-ribosyl)anthranilate <=> 1-(2-Carboxyphenylamino)-1-deoxy-D-ribulose 5-phosphate (R03509, EC 5.3.1.24). Catalysed by phosphoribosylanthranilate isomerase: A6B35_04885.
(4) 1-(2-Carboxyphenylamino)-1-deoxy-D-ribulose 5-phosphate <=> Indoleglycerol phosphate. 1-(2-Carboxyphenylamino)-1-deoxy-D-ribulose 5-phosphate <=> Indoleglycerol phosphate + CO2 + H2O (R03508, EC 4.1.1.48). Catalysed by indole-3-glycerol phosphate synthase: A6B35_18875.
(5) Indoleglycerol phosphate <=> L-Tryptophan. L-Serine + Indoleglycerol phosphate <=> L-Tryptophan + D-Glyceraldehyde 3-phosphate + H2O (R02722, EC 4.2.1.20). Catalysed by tryptophan synthase alpha chain: trpA (A6B35_04895); tryptophan synthase beta chain: A6B35_04890.

## Phenylalanine biosynthesis, chorismate => phenylpyruvate => phenylalanine (module M00024, partly present)
(1) Chorismate <=> Prephenate (R01715, EC 5.4.99.5). Catalysed by chorismate mutase: A6B35_03520.
(2) Prephenate => Phenylpyruvate. Prephenate <=> Phenylpyruvate + H2O + CO2 (R01373, EC 4.2.1.51). Catalysed by prephenate dehydratase: A6B35_07375.
(3) Phenylpyruvate <=> L-Phenylalanine. L-Phenylalanine + 2-Oxoglutarate <=> Phenylpyruvate + L-Glutamate (R00694, EC 2.6.1.1, 2.6.1.9). Catalysed by aspartate aminotransferase: A6B35_24155, A6B35_26025, A6B35_07130, A6B35_27805; aspartate aminotransferase: A6B35_19400; histidinol-phosphate aminotransferase: A6B35_00665, A6B35_10515, A6B35_12815.

## Further reactions
Prephenate <=> 3-(4-Hydroxyphenyl)pyruvate. Prephenate + NAD+ <=> 3-(4-Hydroxyphenyl)pyruvate + CO2 + NADH + H+ (R01728, EC 1.3.1.12). Catalysed by cyclohexadieny/prephenate dehydrogenase: A6B35_00660.
3-(4-Hydroxyphenyl)pyruvate <=> L-Tyrosine. L-Tyrosine + 2-Oxoglutarate <=> 3-(4-Hydroxyphenyl)pyruvate + L-Glutamate (R00734, EC 2.6.1.1, 2.6.1.9). Catalysed by aspartate aminotransferase: A6B35_24155, A6B35_26025, A6B35_07130, A6B35_27805; aspartate aminotransferase: A6B35_19400; histidinol-phosphate aminotransferase: A6B35_00665, A6B35_10515, A6B35_12815.
L-Arogenate => L-Tyrosine. L-Arogenate + NAD+ <=> L-Tyrosine + CO2 + NADH + H+ (R00732, EC 1.3.1.43). Catalysed by cyclohexadieny/prephenate dehydrogenase: A6B35_00660.
L-Arogenate => L-Phenylalanine. L-Arogenate <=> L-Phenylalanine + H2O + CO2 (R00691, EC 4.2.1.51). Catalysed by prephenate dehydratase: A6B35_07375.
3-Dehydroshikimate => 3,4-Dihydroxybenzoate. 3-Dehydroshikimate <=> 3,4-Dihydroxybenzoate + H2O (R01627, EC 4.2.1.118). Catalysed by 3-dehydroshikimate dehydratase: A6B35_12275.
Shikimate <=> 3-Dehydroshikimate. Shikimate + NAD+ <=> 3-Dehydroshikimate + NADH + H+ (R06847, EC 1.1.1.24). Catalysed by quinate/shikimate dehydrogenase (NAD+): A6B35_12285.
Indoleglycerol phosphate <=> Indole. Indoleglycerol phosphate <=> Indole + D-Glyceraldehyde 3-phosphate (R02340, EC 4.2.1.20). Catalysed by tryptophan synthase alpha chain: trpA; tryptophan synthase beta chain: A6B35_04890.
Indole => L-Tryptophan. L-Serine + Indole <=> L-Tryptophan + H2O (R00674, EC 4.2.1.20). Catalysed by tryptophan synthase alpha chain: trpA; tryptophan synthase beta chain: A6B35_04890.
L-Phenylalanine => L-Tyrosine. Tetrahydrobiopterin + L-Phenylalanine + Oxygen <=> Dihydrobiopterin + L-Tyrosine + H2O (R01795, EC 1.14.16.1). Catalysed by phenylalanine-4-hydroxylase: A6B35_04635.
Quinate <=> 3-Dehydroquinate. Quinate + NAD+ <=> 3-Dehydroquinate + NADH + H+ (R01872, EC 1.1.1.24). Catalysed by quinate/shikimate dehydrogenase (NAD+): A6B35_12285.

## Modules complete in this genome
Shikimate pathway, phosphoenolpyruvate + erythrose-4P => chorismate (M00022)
Tryptophan biosynthesis, chorismate => tryptophan (M00023)
